# Protein translocation > nucleus > nucleocytoplasmic transport > nuclear pore complex (NPC) > outer ring > scaffold nucleoporin (NUP96/MOS3)

Organism: Solanum tuberosum
Source: MapMan bin assignment (PLAZA 5.0)

Genes assigned to this bin (1):
- LOC102602221 (nuclear pore complex protein NUP96)

Identifier: 23.5.1.1.1.4
Parent bin: Protein translocation > nucleus > nucleocytoplasmic transport > nuclear pore complex (NPC) > outer ring
